293424.8 (emmamglass/bacterialvaginosis_interactions): One carbon pool by folate
Organism: uncultured Gardnerella sp.
11 reactions and 7 genes.
The model file names no subsystems; reactions are grouped by the subsystem or pathway that their identifiers have in BiGG, VMH, KEGG or MetaCyc, so a group may be only a fragment of its pathway.
Identifiers like gva:HMPREF0424_1029 are KEGG genes, often of other species, which seem to stand in for this genome's matching genes.

1. N2-Formyl-N1-(5-phospho-D-ribosyl)glycinamide formyltransferase (rxn35343_c), EC 2.1.2.2
   Tetrahydrofolate + N-Formyl-GAR + 2 H+ <=> 5-10-Methenyltetrahydrofolate + GAR + H2O  (cytosol)
   Genes: gva:HMPREF0424_1029

2. Methenyltetrahydrofolate Cyclohydrolase (rxn35246_c), EC 3.5.4.9
   H+ + 10-Formyltetrahydrofolate <=> H2O + 5-10-Methenyltetrahydrofolate  (cytosol)
   Genes: gvg:HMPREF0421_20985

3. Methylenetetrahydrofolate Dehydrogenase (Nadp+) (rxn32777_c), EC 1.5.1.5
   NADPH + 5-10-Methenyltetrahydrofolate <=> 5-10-Methylenetetrahydrofolate + NADP  (cytosol)
   Genes: gvg:HMPREF0421_20985

4. 10-Formyltetrahydrofolate:L-methionyl-tRNA N-formyltransferase (rxn30128_c), EC 2.1.2.9
   L-Methionyl-tRNA + 10-Formyltetrahydrofolate <=> N-Formylmethionyl-tRNA + H+ + Tetrahydrofolate  (cytosol)
   Genes: thef:E1B22_08265 or gva:HMPREF0424_0899 or thep:DYI95_004580

5. Formate--Tetrahydrofolate Ligase (rxn31923_c), EC 6.3.4.3
   ATP + Formate + Tetrahydrofolate <=> ADP + Phosphate + 10-Formyltetrahydrofolate  (cytosol)
   Genes: gvg:HMPREF0421_20275

6. 5,6,7,8-Tetrahydrofolate:Nadp+ Oxidoreductase (rxn12649_c), EC 1.5.1.3
   Folate + 2 NADPH + 2 H+ <=> 2 NADP + Tetrahydrofolate  (cytosol)
   Genes: gvg:HMPREF0421_20548

7. 5,6,7,8-tetrahydrofolate:NADP+ oxidoreductase (rxn30104_c), EC 1.5.1.3
   NADP + Tetrahydrofolate <=> NADPH + H+ + Dihydrofolate  (cytosol)
   Genes: gvg:HMPREF0421_20548

8. Dihydrofolate:NAD+ oxidoreductase (rxn01601_c), EC 1.5.1.3
   NAD + Dihydrofolate <=> NADH + H+ + Folate  (cytosol)
   Genes: gvg:HMPREF0421_20548

9. 5,6,7,8-Tetrahydrofolate:NAD+ oxidoreductase (rxn14120_c), EC 1.5.1.3
   2 NAD + Tetrahydrofolate <=> 2 NADH + 2 H+ + Folate  (cytosol)
   Genes: gvg:HMPREF0421_20548

10. Dihydrofolate:NADP+ oxidoreductase (rxn01602_c), EC 1.5.1.3
   NADP + Dihydrofolate <=> NADPH + H+ + Folate  (cytosol)
   Genes: gvg:HMPREF0421_20548

11. 5,6,7,8-Tetrahydrofolate:NAD+ oxidoreductase (rxn32434_c), EC 1.5.1.3
   NADH + H+ + Dihydrofolate <=> NAD + Tetrahydrofolate  (cytosol)
   Genes: gvg:HMPREF0421_20548

Genes: gva:HMPREF0424_1029, thef:E1B22_08265, gva:HMPREF0424_0899, thep:DYI95_004580, gvg:HMPREF0421_20275, gvg:HMPREF0421_20985, gvg:HMPREF0421_20548